Organism: Providencia stuartii ATCC 25827
Category: Metabolite Pathway / Metabolic
Propagated by homology from SMP0002040

Proteins:
Alkanesulfonate monooxygenase; Nicotinamidase

Genes in the diagram:
PROSTU_02184, PROSTU_02682, PROSTU_04651, PROSTU_03975, ssuD, PROSTU_02771

Compounds and other labels in the diagram:
2-Aminoacrylic acid; 3-Aminoacrylate; Ammonium; an unknown oxidized electron acceptor; an unknown reduced electron acceptor; Carbamic acid; Carbon dioxide; Flavin Mononucleotide; FMNH2; Hydrogen Ion; Hydroxypropionic acid; Malonic semialdehyde; NADP; NADPH; Oxygen; Peroxyaminoacrylate; Protein; Uracil; Water

Description:
Uracil is a pyrimidine nucleobase found in RNA, and can be used as a source of nitrogen for E. coli. There are at least three pathways through which uracil is degraded. This one begins with uracil, which originates from purine degradation. The putative monooxygenase enzyme rutA catalyzes the breakdown of uracil into peroxyaminoacrylate, using FMNH2 as a cofactor. Peroxyaminoacrylate is then broken down into both carbamic acid and 3-aminoacrylate following the addition of a water molecule by the putative isochorismatase family protein rutB. Carbamic acid can then spontaneously, with the addition of a hydrogen ion, split into an ammonium ion and a molecule of carbon dioxide. 3-aminoacrylate, on the other hand, is catalyzed by the UPF0076 protein rutC to form 2-aminoacrylic acid. This compound enters into a reaction catalyzed by protein rutD, which adds a water molecule and hydrogen ion and forms malonic semialdehyde with ammonium being a byproduct. Finally, the putative NADH dehydrogenase/NAD(P)H nitroreductase rutE complex converts malonic semialdehyde into hydroxypropionic acid, which is then used to form other necessary chemicals. The ammonium ions produced will be the important source of nitrogen for the bacteria.

Pathway: Uracil Degradation III (SMP0645651, PW685996)